L-threonine degradation via propanoate pathway in Lentibacillus salicampi

Class: Amino-acid degradation. Proteins placed by automatic annotation (unreviewed entries).

Sub-pathway: propanoate from L-threonine
Step 1 of 4: threonine ammonia-lyase (EC 4.3.1.19). Genes: ilvA (E4U82_02700, A0A4Y9AFI3)
  L-threonine = 2-oxobutanoate + NH4(+) [RHEA:22108]
